Vitamin B12 metabolism in Bifidobacterium thermophilum RBL67
Subsystem of AGORA2 Bifidobacterium thermophilum RBL67, a genome-scale metabolic model of Bifidobacterium thermophilum RBL67, version 2.01. It holds 5 reactions.

1. Cobinamide adenyltransferase (CBIAT), EC 2.5.1.17
   ATP + Cobinamide + H+ <=> Adenosyl cobinamide + triphosphate(5-)  (cytosol)
   MetaNetX MNXR81868

2. Adenosyl cobinamide kinase (ADOCBIK), EC 2.7.1.156
   Adenosyl cobinamide + ATP => Adenosyl cobinamide phosphate + ADP + H+  (cytosol)
   MetaNetX MNXR81559

3. Adenosyl cobinamide phosphate guanyltransferase (ACBIPGT), EC 2.7.1.156
   Adenosyl cobinamide phosphate + GTP + H+ => Adenosine-GDP-cobinamide + Diphosphate  (cytosol)
   MetaNetX MNXR356

4. Adenosylcobalamin 5-phosphate synthase (ADOCBLS), EC 3.1.3.73
   Adenosine-GDP-cobinamide + N1-(alpha-D-ribosyl)-5,6-dimethylbenzimidazole => Adenosylcobalamin + GMP + H+  (cytosol)
   MetaNetX MNXR81563

5. alpha-ribazole 5-phosphate phosphatase (RZ5PP), EC 3.1.3.-
   N1-(5-Phospho-alpha-D-ribosyl)-5,6-dimethylbenzimidazole + H2O => phosphate + N1-(alpha-D-ribosyl)-5,6-dimethylbenzimidazole  (cytosol)
   MetaNetX MNXR4671